A KEGG organism pathway
Organism: Treponema brennaborense (Prokaryotes > Bacteria > Spirochaetota > Treponema)
Genes are placed on KEGG's reference pathway by orthology. The organism may not use every step.
Only part of this genome's gene assignments is listed here.

[Reactions]
- L-Tyrosine => L-Tyrosyl-tRNA(Tyr). ATP + L-Tyrosine + tRNA(Tyr) <=> AMP + Diphosphate + L-Tyrosyl-tRNA(Tyr) (R02918, EC 6.1.1.1). Catalysed by tyrosyl-tRNA synthetase: Trebr_0931.
- L-Alanine => L-Alanyl-tRNA. ATP + L-Alanine + tRNA(Ala) <=> AMP + Diphosphate + L-Alanyl-tRNA (R03038, EC 6.1.1.7). Catalysed by alanyl-tRNA synthetase: Trebr_0789.
- Glycine => Glycyl-tRNA(Gly). ATP + Glycine + tRNA(Gly) <=> AMP + Diphosphate + Glycyl-tRNA(Gly) (R03654, EC 6.1.1.14). Catalysed by glycyl-tRNA synthetase: Trebr_0782.
- L-Isoleucine => L-Isoleucyl-tRNA(Ile). ATP + L-Isoleucine + tRNA(Ile) <=> AMP + Diphosphate + L-Isoleucyl-tRNA(Ile) (R03656, EC 6.1.1.5). Catalysed by isoleucyl-tRNA synthetase: Trebr_1528.

[Other genes on the map]
- Trebr_R0028: tRNA-Gln [K14223]
- Trebr_R0038: tRNA-His [K14226]
- Trebr_R0056: tRNA-Ile [K14227]
- Trebr_R0024: tRNA-Phe [K14231]
- Trebr_R0032: tRNA-Tyr [K14236]

This pathway is Aminoacyl-tRNA biosynthesis - Treponema brennaborense.
KEGG pathway tbe00970
Class: Genetic Information Processing > Translation
